# Bostr.10064s0036 targets

Organism: Boechera stricta
Source: PlantRegMap
Method: promoter scan with the factor's binding motif, no further support

Genes with the motif in their promoter (127):
Bostr.25219s0450 Bostr.13671s0094 Bostr.26675s0109 Bostr.15654s0008 Bostr.23794s0120 Bostr.18351s0263 Bostr.28243s0071 Bostr.20129s0088 Bostr.28625s0113 Bostr.25542s0122 Bostr.5325s0007 Bostr.20505s0134 Bostr.14419s0036 Bostr.27991s0193 Bostr.20129s0458 Bostr.7867s0052 Bostr.5022s0140 Bostr.2902s0149 Bostr.4824s0075 Bostr.26675s0432 Bostr.23794s0172 Bostr.14437s0001 Bostr.0697s0142 Bostr.7200s0002 Bostr.19424s0797
Bostr.19424s0811 Bostr.7128s0074 Bostr.18351s0262 Bostr.20903s0204 Bostr.26675s0112 Bostr.26959s0284 Bostr.2021s0110 Bostr.25570s0001 Bostr.6251s0144 Bostr.7128s0695 Bostr.10689s0126 Bostr.7867s1107 Bostr.0556s0702 Bostr.26675s0367 Bostr.11903s0006 Bostr.0556s0320 Bostr.15697s0306 Bostr.20129s0448 Bostr.22252s0339 Bostr.3359s0072 Bostr.20129s0477 Bostr.13671s0091 Bostr.16335s0040 Bostr.25375s0019 Bostr.22157s0072
Bostr.25993s0462 Bostr.18473s0107 Bostr.30275s0107 Bostr.29827s0224 Bostr.7867s1637 Bostr.9638s0017 Bostr.26527s0061 Bostr.18351s0207 Bostr.26833s0023 Bostr.28243s0029 Bostr.7867s1470 Bostr.13404s0035 Bostr.7867s1253 Bostr.21132s0005 Bostr.5342s0016 Bostr.2128s0151 Bostr.0124s0141 Bostr.0124s0142 Bostr.19046s0035 Bostr.8819s0095 Bostr.15654s0004 Bostr.13129s0386 Bostr.3148s0124 Bostr.7305s0041 Bostr.18351s0230
Bostr.20129s0167 Bostr.26959s0166 Bostr.7867s1289 Bostr.6251s0073 Bostr.7128s0399 Bostr.12659s0362 Bostr.20505s0132 Bostr.28625s0132 Bostr.23794s0185 Bostr.5763s0068 Bostr.25542s0154 Bostr.13671s0112 Bostr.2983s0170 Bostr.20055s0019 Bostr.18351s0189 Bostr.5325s0013 Bostr.9638s0015 Bostr.16335s0064 Bostr.13671s0302 Bostr.30275s0370 Bostr.7867s0403 Bostr.28625s0262 Bostr.26959s0029 Bostr.29827s0273 Bostr.30275s0376
Bostr.25542s0212 Bostr.7200s0130 Bostr.23794s0171 Bostr.26527s0083 Bostr.24399s0007 Bostr.15697s0080 Bostr.7867s0483 Bostr.14547s0029 Bostr.13671s0087 Bostr.9638s0062 Bostr.9638s0016 Bostr.10689s0002 Bostr.23794s0261 Bostr.7867s0144 Bostr.7867s0643 Bostr.20505s0014 Bostr.0556s0737 Bostr.12302s0071 Bostr.7903s0030 Bostr.0556s0507 Bostr.5325s0093 Bostr.7867s0703 Bostr.0556s0046 Bostr.9638s0001 Bostr.29044s0071
Bostr.10199s0162 Bostr.0568s0568
